GMP biosynthesis in Allobosea thiooxidans

Class: Purine metabolism. Proteins placed by automatic annotation (unreviewed entries).

Sub-pathway: GMP from XMP (L-Gln route)
Step 1 of 1: GMP synthase (glutamine-hydrolyzing) (EC 6.3.5.2). Genes: guaA (ARD30_20870, A0A0Q3I188)
  XMP + L-glutamine + ATP + H2O = GMP + L-glutamate + AMP + diphosphate + 2 H(+) [RHEA:11680]
